Pantothenate and CoA biosynthesis - Kribbella flavida
KEGG pathway kfl00770
Organism: Kribbella flavida (Prokaryotes > Bacteria > Actinomycetota > Kribbella)
The steps and any description are KEGG's general ones. This genome's genes are matched to them by orthology.
Class: Metabolism > Metabolism of cofactors and vitamins

## Pantothenate biosynthesis, valine/L-aspartate => pantothenate (module M00119, complete in this genome)
(1) L-Valine <=> 3-Methyl-2-oxobutanoic acid. L-Valine + 2-Oxoglutarate <=> 3-Methyl-2-oxobutanoic acid + L-Glutamate (R01214, EC 2.6.1.42). Catalysed by branched-chain amino acid aminotransferase: Kfla_3351, Kfla_4880, Kfla_5286, Kfla_7054.
(2) 3-Methyl-2-oxobutanoic acid => 2-Dehydropantoate. 5,10-Methylenetetrahydrofolate + 3-Methyl-2-oxobutanoic acid + H2O <=> Tetrahydrofolate + 2-Dehydropantoate (R01226, EC 2.1.2.11). Catalysed by 3-methyl-2-oxobutanoate hydroxymethyltransferase: Kfla_2613.
(3) 2-Dehydropantoate <=> (R)-Pantoate. (R)-Pantoate + NADP+ <=> 2-Dehydropantoate + NADPH + H+ (R02472, EC 1.1.1.169). Catalysed by 2-dehydropantoate 2-reductase: Kfla_1888, Kfla_2127.
(4) New starting compound: L-Aspartate => beta-Alanine. L-Aspartate <=> beta-Alanine + CO2 (R00489, EC 4.1.1.11). Catalysed by aspartate 1-decarboxylase: Kfla_1213.
(5) (R)-Pantoate + beta-Alanine => Pantothenate. ATP + (R)-Pantoate + beta-Alanine <=> AMP + Diphosphate + Pantothenate (R02473, EC 6.3.2.1). Catalysed by pantoate--beta-alanine ligase: Kfla_6447.

## Coenzyme A biosynthesis, pantothenate => CoA (module M00120, complete in this genome)
(1) Pantothenate => D-4'-Phosphopantothenate. ATP + Pantothenate <=> ADP + D-4'-Phosphopantothenate (R03018, EC 2.7.1.33). Catalysed by type I pantothenate kinase: Kfla_6049; type III pantothenate kinase: Kfla_6444.
(2) D-4'-Phosphopantothenate => (R)-4'-Phosphopantothenoyl-L-cysteine. CTP + D-4'-Phosphopantothenate + L-Cysteine <=> CMP + Diphosphate + (R)-4'-Phosphopantothenoyl-L-cysteine (R04231, EC 6.3.2.5). Catalysed by phosphopantothenoylcysteine decarboxylase / phosphopantothenate---cysteine ligase: Kfla_4332.
(3) (R)-4'-Phosphopantothenoyl-L-cysteine => Pantetheine 4'-phosphate. (R)-4'-Phosphopantothenoyl-L-cysteine <=> Pantetheine 4'-phosphate + CO2 (R03269, EC 4.1.1.36). Catalysed by phosphopantothenoylcysteine decarboxylase / phosphopantothenate---cysteine ligase: Kfla_4332.
(4) Pantetheine 4'-phosphate <=> Dephospho-CoA. ATP + Pantetheine 4'-phosphate <=> Diphosphate + Dephospho-CoA (R03035, EC 2.7.7.3). Catalysed by pantetheine-phosphate adenylyltransferase: Kfla_4806.
(5) Dephospho-CoA => CoA. ATP + Dephospho-CoA <=> ADP + CoA (R00130, EC 2.7.1.24). Catalysed by dephospho-CoA kinase: Kfla_3107.

## Further reactions
- 3-Aminopropanal => beta-Alanine. 3-Aminopropanal + NAD+ + H2O <=> beta-Alanine + NADH + H+ (R00904, EC 1.2.1.3). Catalysed by aldehyde dehydrogenase (NAD+): Kfla_1385.
- CoA + Apo-[acyl-carrier protein] => Acyl-carrier protein + Adenosine 3',5'-bisphosphate. CoA + Apo-[acyl-carrier protein] <=> Adenosine 3',5'-bisphosphate + Acyl-carrier protein (R01625, EC 2.7.8.7, 2.7.8.-). Catalysed by holo-[acyl-carrier protein] synthase: Kfla_6048; 4'-phosphopantetheinyl transferase: Kfla_4144, Kfla_6073.
- Pyruvate => (S)-2-Acetolactate. (S)-2-Acetolactate + CO2 <=> 2 Pyruvate (R00226, EC 2.2.1.6). Catalysed by acetolactate synthase I/II/III large subunit: Kfla_4888; acetolactate synthase I/III small subunit: Kfla_4887.
- (S)-2-Acetolactate => (R)-2,3-Dihydroxy-3-methylbutanoate. (R)-2,3-Dihydroxy-3-methylbutanoate + NADP+ <=> (S)-2-Acetolactate + NADPH + H+ (R04439, EC 1.1.1.86). Catalysed by ketol-acid reductoisomerase: Kfla_4886.
- (R)-2,3-Dihydroxy-3-methylbutanoate => 3-Methyl-2-oxobutanoic acid. (R)-2,3-Dihydroxy-3-methylbutanoate <=> 3-Methyl-2-oxobutanoic acid + H2O (R04441, EC 4.2.1.9). Catalysed by dihydroxy-acid dehydratase: Kfla_2915, Kfla_4889.
- 5,6-Dihydrouracil => 3-Ureidopropionate. 5,6-Dihydrouracil + H2O <=> 3-Ureidopropionate (R02269, EC 3.5.2.2). Catalysed by dihydropyrimidinase: Kfla_1727.
- 3-Ureidopropionate => beta-Alanine. 3-Ureidopropionate + H2O <=> beta-Alanine + CO2 + Ammonia (R00905, EC 3.5.1.6). Catalysed by beta-ureidopropionase: Kfla_1726; beta-ureidopropionase / N-carbamoyl-L-amino-acid hydrolase: Kfla_6772.
- Pantetheine => Pantetheine 4'-phosphate. ATP + Pantetheine <=> ADP + Pantetheine 4'-phosphate (R02971, EC 2.7.1.33). Catalysed by type I pantothenate kinase: Kfla_6049; type III pantothenate kinase: Kfla_6444.
- N-((R)-Pantothenoyl)-L-cysteine => (R)-4'-Phosphopantothenoyl-L-cysteine. ATP + N-((R)-Pantothenoyl)-L-cysteine <=> ADP + (R)-4'-Phosphopantothenoyl-L-cysteine (R04391, EC 2.7.1.33). Catalysed by type I pantothenate kinase: Kfla_6049; type III pantothenate kinase: Kfla_6444.

## Modules complete in this genome
- Valine/isoleucine biosynthesis, pyruvate => valine / 2-oxobutanoate => isoleucine (M00019)
- Pantothenate biosynthesis, valine/L-aspartate => pantothenate (M00119)
- Coenzyme A biosynthesis, pantothenate => CoA (M00120)
